A KEGG organism pathway
Organism: Psychromonas sp. CNPT3 (Prokaryotes > Bacteria > other Gammaproteobacteria > Psychromonas)
The steps and any description are KEGG's general ones. This genome's genes are matched to them by orthology.

Reactions:
* di-trans,poly-cis-Undecaprenyl diphosphate => di-trans,poly-cis-Undecaprenyl phosphate. di-trans,poly-cis-Undecaprenyl diphosphate + H2O <=> di-trans,poly-cis-Undecaprenyl phosphate + Orthophosphate (R05627, EC 3.6.1.27). Catalysed by undecaprenyl-diphosphatase: PCNPT3_12620.
* N-Acetyl-alpha-D-glucosaminyl-diphospho-ditrans,octacis-undecaprenol + UDP-N-acetyl-D-mannosamine => N-Acetyl-beta-D-mannosaminyl-(1->4)-N-acetyl-alpha-D-glucosaminyl-diphospho-ditrans,octacis-undecaprenol. UDP-N-acetyl-D-mannosamine + N-Acetyl-alpha-D-glucosaminyl-diphospho-ditrans,octacis-undecaprenol <=> N-Acetyl-beta-D-mannosaminyl-(1->4)-N-acetyl-alpha-D-glucosaminyl-diphospho-ditrans,octacis-undecaprenol + UDP (R06129, EC 2.4.1.187). Catalysed by N-acetylglucosaminyldiphosphoundecaprenol N-acetyl-beta-D-mannosaminyltransferase: PCNPT3_01375.

This pathway is Teichoic acid biosynthesis - Psychromonas sp. CNPT3.
KEGG pathway psy00552
Class: Metabolism > Glycan biosynthesis and metabolism
